Organism: Mycobacterium bourgelatii. Proteins placed by automatic annotation (unreviewed entries).

Sub-pathway: 1,4-dihydroxy-2-naphthoate from chorismate
Step 2 of 7: 2-succinyl-5-enolpyruvyl-6-hydroxy-3-cyclohexene-1-carboxylic-acid synthase (EC 2.2.1.9). Genes: menD (MBOU_04450, A0A7I9YIV8)
  isochorismate + 2-oxoglutarate + H(+) = 5-enolpyruvoyl-6-hydroxy-2-succinyl-cyclohex-3-ene-1-carboxylate + CO2 [RHEA:25593]
Step 4 of 7: o-succinylbenzoate synthase (EC 4.2.1.113). Genes: menC (MBOU_04430, A0A7I9YI99)
  (1R,6R)-6-hydroxy-2-succinyl-cyclohexa-2,4-diene-1-carboxylate = 2-succinylbenzoate + H2O [RHEA:10196]
Step 6 of 7: 1,4-dihydroxy-2-naphthoyl-CoA synthase (EC 4.1.3.36). Genes: menB (MBOU_04380, A0A7I9YI90)
  2-succinylbenzoyl-CoA + H(+) = 1,4-dihydroxy-2-naphthoyl-CoA + H2O [RHEA:26562]

Pathway: 1,4-dihydroxy-2-naphthoate biosynthesis (quinol/quinone metabolism) in Mycobacterium bourgelatii.
